One subsystem of Xam_BiGG_minimal_media (davidoctaviobotero/Xpm_metabolic_model), a genome-scale metabolic model of Xanthomonas phaseoli pv. manihotis str. CIO151: 4 reactions and 7 genes.
The model file names no subsystems; reactions are grouped by the subsystem or pathway that their identifiers have in BiGG, VMH, KEGG or MetaCyc, so a group may be only a fragment of its pathway.

- 2-Oxoglutarate + NADPH + H+ + L-Glutamine → NADP+ + 2 L-Glutamate in the cytosol. Glutamate synthase (NADPH) (EC 1.4.1.13), encoded by (1185660.4.peg.1228 or 1185660.4.peg.4102 or 1185660.4.peg.32) and 1185660.4.peg.31.
- 3 NADPH + 4 H+ + Nitrite → 2 H2O + 3 NADP+ + Ammonium in the cytosol. Nitrite Reductase (NADPH) (EC 1.7.1.4), encoded by 1185660.4.peg.2206.
- Oxalureate + Phosphate ⇌ Carbamoyl phosphate + Oxamate in the cytosol. Oxamate transcarbamoylase (EC 2.1.3.5), encoded by 1185660.4.peg.2008.
- Carbamoyl phosphate + 3 H+ + 2 ADP C10H12N5O10P2 + Phosphate ⇌ CO2 + 2 ATP C10H12N5O13P3 + H2O + Ammonium in the cytosol. Carbamoyl-phosphate synthase (ammonia) (EC 6.3.4.16), encoded by 1185660.4.peg.1757.

Genes: 1185660.4.peg.1757, 1185660.4.peg.1228, 1185660.4.peg.4102, 1185660.4.peg.32, 1185660.4.peg.31, 1185660.4.peg.2206, 1185660.4.peg.2008

Subsystem: Nitrogen metabolism